Organism: Trametes pubescens. Proteins placed by automatic annotation (unreviewed entries).

Sub-pathway: UDP-alpha-D-xylose from UDP-alpha-D-glucuronate
Step 1 of 1: UDP-glucuronate decarboxylase (EC 4.1.1.35). Genes: TRAPUB_10273 (A0A1M2W081)
  UDP-alpha-D-glucuronate + H(+) = UDP-alpha-D-xylose + CO2 [RHEA:23916]

Pathway: UDP-alpha-D-xylose biosynthesis (nucleotide-sugar biosynthesis) in Trametes pubescens.
